Organism: Rhizorhabdus dicambivorans Ndbn-20, genome GCF_002355275.1 (Alphaproteobacteria); 5 of 5 orthologous groups of one pathway present.

- GcvP1, Glycine cleavage system protein P (pyridoxal-binding), N-terminal domain (COG0403; EC 1.4.4.2): CMV14_RS03035 (WP_066967975.1, 456 aa)
- GcvP2, Glycine cleavage system protein P (pyridoxal-binding), C-terminal domain (COG1003; EC 1.4.4.2): CMV14_RS03030 (WP_066967972.1, 527 aa)
- GcvT, Glycine cleavage system protein T (aminomethyltransferase) (COG0404; EC 2.1.2.10): CMV14_RS00775 (WP_066969094.1, 985 aa), CMV14_RS03045 (WP_066967979.1, 377 aa), CMV14_RS03765 (WP_066959619.1, 457 aa), CMV14_RS07285 (WP_066960486.1, 988 aa), CMV14_RS12635 (WP_202820846.1, 457 aa), CMV14_RS16120 (WP_066970003.1, 466 aa)
- GcvH, Glycine cleavage system protein H (lipoate-binding) (COG0509): CMV14_RS03040 (WP_066967976.1, 123 aa)
- Lpd, Dihydrolipoyl dehydrogenase (COG1249; EC 1.8.1.4): CMV14_RS01435 (WP_066959862.1, 448 aa), CMV14_RS07915 (WP_066966393.1, 465 aa), CMV14_RS08450 (WP_066968522.1, 463 aa), CMV14_RS11630 (WP_083215647.1, 491 aa), CMV14_RS18330 (WP_066962638.1, 448 aa), CMV14_RS22540 (WP_066966745.1, 715 aa)

Pathway or system: Glycine cleavage.
